Chromatin organisation > post-translational histone modification > histone phosphorylation > protein kinase (Haspin)
Miscanthus sinensis, MapMan bin assignment (PLAZA 5.0)

Identifier: 12.3.5.3
Parent bin: Chromatin organisation > post-translational histone modification > histone phosphorylation

Genes assigned to this bin (1):
- Misin03G362700
